Organism: Elusimicrobium minutum Pei191. Proteins placed by automatic annotation (unreviewed entries).

Sub-pathway: L-serine from 3-phospho-D-glycerate
Step 2 of 3: phosphoserine transaminase (EC 2.6.1.52). Genes: Emin_0711 (B2KCM0)
  O-phospho-L-serine + 2-oxoglutarate = 3-phosphooxypyruvate + L-glutamate [RHEA:14329]
  4-(phosphooxy)-L-threonine + 2-oxoglutarate = (R)-3-hydroxy-2-oxo-4-phosphooxybutanoate + L-glutamate [RHEA:16573]

Pathway: L-serine biosynthesis (amino-acid biosynthesis) in Elusimicrobium minutum Pei191.
